O-Antigen nucleotide sugar biosynthesis - Geobacillus zalihae
KEGG pathway gza00541
Organism: Geobacillus zalihae (Prokaryotes > Bacteria > Bacilli > Geobacillus)
The steps and any description are KEGG's general ones. This genome's genes are matched to them by orthology.
Class: Metabolism > Glycan biosynthesis and metabolism

## dTDP-L-Rha biosynthesis, Glc-1P => dTDP-L-Rha (module M00793, partly present)
1) D-Glucose 1-phosphate => dTDP-glucose. Reaction R02328. No gene is listed for this step.
2) dTDP-glucose => dTDP-4-oxo-6-deoxy-D-glucose. dTDP-glucose <=> dTDP-4-oxo-6-deoxy-D-glucose + H2O (R06513, EC 4.2.1.46). Catalysed by dTDP-glucose 4,6-dehydratase: rfbB (IC807_12590).
3) dTDP-4-oxo-6-deoxy-D-glucose <=> dTDP-4-dehydro-beta-L-rhamnose (R06514, EC 5.1.3.13). Catalysed by dTDP-4-dehydrorhamnose 3,5-epimerase: rfbC (IC807_11715), rfbC (IC807_12595).
4) dTDP-4-dehydro-beta-L-rhamnose => dTDP-L-rhamnose. dTDP-L-rhamnose + NADP+ <=> dTDP-4-dehydro-beta-L-rhamnose + NADPH + H+ (R02777, EC 1.1.1.133). Catalysed by dTDP-4-dehydrorhamnose reductase: rfbD (IC807_11695), rfbD (IC807_12585).

## UDP-ManNAc3NAcA biosynthesis, UDP-GlcNAc => UDP-ManNAc3NAcA (module M01035, partly present)
1) UDP-N-acetyl-alpha-D-glucosamine => UDP-N-acetyl-2-amino-2-deoxy-D-glucuronate. UDP-N-acetyl-alpha-D-glucosamine + 2 NAD+ + H2O <=> UDP-N-acetyl-2-amino-2-deoxy-D-glucuronate + 2 NADH + 2 H+ (R00421, EC 1.1.1.136). Catalysed by UDP-N-acetyl-D-glucosamine dehydrogenase: IC807_11895.
2) UDP-N-acetyl-2-amino-2-deoxy-D-glucuronate => UDP-2-acetamido-2-deoxy-alpha-D-ribo-hex-3-uluronate. UDP-N-acetyl-2-amino-2-deoxy-D-glucuronate + NAD+ <=> UDP-2-acetamido-2-deoxy-alpha-D-ribo-hex-3-uluronate + NADH + H+ (R10140, EC 1.1.1.335). Catalysed by UDP-N-acetyl-2-amino-2-deoxyglucuronate dehydrogenase: IC807_11900.
3) UDP-2-acetamido-2-deoxy-alpha-D-ribo-hex-3-uluronate => UDP-2-acetamido-3-amino-2,3-dideoxy-alpha-D-glucuronate. Reaction R10141. No gene is listed for this step.
4) UDP-2-acetamido-3-amino-2,3-dideoxy-alpha-D-glucuronate => UDP-2,3-diacetamido-2,3-dideoxy-alpha-D-glucuronate. Reaction R10100. No gene is listed for this step.
5) UDP-2,3-diacetamido-2,3-dideoxy-alpha-D-glucuronate <=> UDP-2,3-diacetamido-2,3-dideoxy-alpha-D-mannuronate (R09600, EC 5.1.3.23). Catalysed by UDP-GlcNAc3NAcA epimerase: wecB (IC807_11880).

## Further reactions
  UDP-N-acetyl-alpha-D-glucosamine => UDP-2-acetamido-4-dehydro-2,6-dideoxyglucose. UDP-N-acetyl-alpha-D-glucosamine <=> UDP-2-acetamido-4-dehydro-2,6-dideoxyglucose + H2O (R10266, EC 4.2.1.135). Catalysed by UDP-N-acetylglucosamine 4,6-dehydratase: IC807_12635.
  UDP-glucose => UDP-glucuronate. UDP-glucose + H2O + 2 NAD+ <=> UDP-glucuronate + 2 NADH + 2 H+ (R00286, EC 1.1.1.22). Catalysed by UDPglucose 6-dehydrogenase: IC807_00105, IC807_12315, IC807_12560.
  D-Mannose 1-phosphate <=> GDP-mannose. GTP + D-Mannose 1-phosphate <=> Diphosphate + GDP-mannose (R00885, EC 2.7.7.13). Catalysed by mannose-1-phosphate guanylyltransferase: IC807_15495.
  D-Glucose 1-phosphate <=> UDP-glucose. UTP + D-Glucose 1-phosphate <=> Diphosphate + UDP-glucose (R00289, EC 2.7.7.9). Catalysed by UTP--glucose-1-phosphate uridylyltransferase: galU (IC807_12395), galU (IC807_12640).
  N-Acetyl-alpha-D-glucosamine 1-phosphate => UDP-N-acetyl-alpha-D-glucosamine. UTP + N-Acetyl-alpha-D-glucosamine 1-phosphate <=> Diphosphate + UDP-N-acetyl-alpha-D-glucosamine (R00416, EC 2.7.7.23). Catalysed by bifunctional UDP-N-acetylglucosamine pyrophosphorylase / glucosamine-1-phosphate N-acetyltransferase: glmU (IC807_13745).
